Threonine degradation

Organism: Cicer arietinum
Source: Plant Reactome R-CAR-1119271; GO: L-threonine catabolic process (GO:0006567)

Inferred computationally, by protein orthology, from the curated rice pathway; names of forms and residue numbers follow that pathway's proteins.

Part of: Amino acid catabolism

Steps (the source gives no order):

Step 1: Methylglyoxal formation from amino acetone
Reaction: aminoacetone [cytosol] + H2O + O2 [cytosol] => NH3 [cytosol] + H2O2 [cytosol] + MGXL [cytosol]
Catalyst: Homologues of Amine oxidase [cytosol], primary methylamine oxidase activity (EC 1.4.3.21)
Where:
  MGXL = methylglyoxal
  Homologues of Amine oxidase = any of Ca_04603, Ca_04604, Ca_06787

Step 2: Threonine to glycine formation
Reaction: L-Thr => Gly + CH3CHO
Compartment: cytosol
Catalyst: Homologues of Threonine aldolase, L-allo-threonine aldolase activity (EC 4.1.2.49)
Where:
  L-Thr = L-threonine zwitterion
  Gly = glycine zwitterion
  CH3CHO = acetaldehyde
  Homologues of Threonine aldolase = any of Ca_03785, Ca_01264

Participating genes (5): Ca_01264, Ca_03785, Ca_04603, Ca_04604, Ca_06787